A KEGG organism pathway
Organism: Serpula lacrymans (Eukaryotes > Fungi > Basidiomycetes > Agaricomycetes)
Projected from a reference pathway through KEGG orthologs, so not all of it need apply to this organism.
Only part of this genome's gene assignments is listed here.

Genes:
SERLADRAFT_460292: hypothetical protein [K02725; EC 3.4.25.1]
SERLADRAFT_462378: hypothetical protein [K02726; EC 3.4.25.1]
SERLADRAFT_460867: hypothetical protein [K02727; EC 3.4.25.1]
SERLADRAFT_466291: hypothetical protein [K02728; EC 3.4.25.1]
SERLADRAFT_460060: hypothetical protein [K02730; EC 3.4.25.1]
SERLADRAFT_474234: hypothetical protein [K02731; EC 3.4.25.1]
SERLADRAFT_469320: hypothetical protein [K02732; EC 3.4.25.1]
SERLADRAFT_463954: hypothetical protein [K02734; EC 3.4.25.1]
SERLADRAFT_454981: hypothetical protein [K02735; EC 3.4.25.1]
SERLADRAFT_471757: hypothetical protein [K02736; EC 3.4.25.1]
SERLADRAFT_470232: hypothetical protein [K02737; EC 3.4.25.1]
SERLADRAFT_475676: hypothetical protein [K02737; EC 3.4.25.1]
SERLADRAFT_360169: hypothetical protein [K02738; EC 3.4.25.1]
SERLADRAFT_471789: hypothetical protein [K02739; EC 3.4.25.1]
SERLADRAFT_354021: hypothetical protein [K03028]
SERLADRAFT_461994: hypothetical protein [K03030]
SERLADRAFT_454599: hypothetical protein [K03035]
SERLADRAFT_476308: hypothetical protein [K03037]
SERLADRAFT_451685: hypothetical protein [K03061]
SERLADRAFT_457206: hypothetical protein [K03066]
SERLADRAFT_469675: hypothetical protein [K06691]
SERLADRAFT_390420: hypothetical protein [K10881]

This pathway is Proteasome - Serpula lacrymans.
KEGG pathway sla03050
Class: Genetic Information Processing > Folding, sorting and degradation
